Glyoxylate Metabolism in Rhodococcus yunnanensis NBRC 103083
Subsystem of EMBL GEMs Rhodococcus yunnanensis NBRC 103083, a genome-scale metabolic model of Rhodococcus yunnanensis NBRC 103083. It holds 4 reactions and 3 genes.
The model file names no subsystems; reactions are grouped by the subsystem or pathway that their identifiers have in BiGG, VMH, KEGG or MetaCyc, so a group may be only a fragment of its pathway.

1. Glycerate kinase (GLYCK), EC 2.7.1.31
   ATP + (R)-Glycerate -> 3-Phospho-D-glycerate + ADP + H+  (cytosol)
   Genes: WP_072802331.1

2. Glycolate dehydrogenase (NAD) (GLYCLTDx), EC 1.1.1.79
   Glyoxylate + H+ + NADH -> Glycolate + NAD+  (cytosol)
   Genes: WP_072804752.1 or WP_072805371.1

3. Glycolate dehydrogenase (NADP) (GLYCLTDy), EC 1.1.1.79
   Glyoxylate + H+ + NADPH -> Glycolate + NADP+  (cytosol)
   Genes: WP_072804752.1 or WP_072805371.1

4. OXACOAL, EC 6.2.1.8
   ATP + CoA + Oxalate -> AMP + Oxalyl-CoA + Diphosphate  (cytosol)

Genes: WP_072802331.1, WP_072804752.1, WP_072805371.1